A KEGG organism pathway
Organism: Oceanobacillus iheyensis (Prokaryotes > Bacteria > Bacilli > Oceanobacillus)
Genes are placed on KEGG's reference pathway by orthology. The organism may not use every step.

## Reaction sequence 1 (genes listed for only part of it)
Step 1: Palmitoyl-CoA => trans-Hexadec-2-enoyl-CoA. Palmitoyl-CoA + FAD <=> trans-Hexadec-2-enoyl-CoA + FADH2 (R01279, EC 1.3.8.7). Catalysed by acyl-CoA dehydrogenase: OB0674, OB2667, OB0670.
Step 2: trans-Hexadec-2-enoyl-CoA <=> (S)-3-Hydroxyhexadecanoyl-CoA. (S)-3-Hydroxyhexadecanoyl-CoA <=> trans-Hexadec-2-enoyl-CoA + H2O (R04738, EC 4.2.1.17). Catalysed by enoyl-CoA hydratase: OB2120.
Step 3: (S)-3-Hydroxyhexadecanoyl-CoA <=> 3-Oxopalmitoyl-CoA. (S)-3-Hydroxyhexadecanoyl-CoA + NAD+ <=> 3-Oxopalmitoyl-CoA + NADH + H+ (R04737, EC 1.1.1.35). Catalysed by 3-hydroxyacyl-CoA dehydrogenase: OB2395.
Step 4: 3-Oxopalmitoyl-CoA <=> Tetradecanoyl-CoA + Acetyl-CoA. Tetradecanoyl-CoA + Acetyl-CoA <=> CoA + 3-Oxopalmitoyl-CoA (R03991, EC 2.3.1.16). Catalysed by acetyl-CoA acyltransferase: OB2672, OB2394.
Step 5: Tetradecanoyl-CoA => trans-Tetradec-2-enoyl-CoA. Tetradecanoyl-CoA + FAD <=> trans-Tetradec-2-enoyl-CoA + FADH2 (R03990, EC 1.3.8.7). Catalysed by acyl-CoA dehydrogenase: OB0674, OB2667, OB0670.
Step 6: trans-Tetradec-2-enoyl-CoA <=> (S)-3-Hydroxytetradecanoyl-CoA. (S)-3-Hydroxytetradecanoyl-CoA <=> trans-Tetradec-2-enoyl-CoA + H2O (R04740, EC 4.2.1.17). Catalysed by enoyl-CoA hydratase: OB2120.
Step 7: (S)-3-Hydroxytetradecanoyl-CoA <=> 3-Oxotetradecanoyl-CoA. (S)-3-Hydroxytetradecanoyl-CoA + NAD+ <=> 3-Oxotetradecanoyl-CoA + NADH (R04739, EC 1.1.1.35). Catalysed by 3-hydroxyacyl-CoA dehydrogenase: OB2395.
Step 8: 3-Oxotetradecanoyl-CoA <=> Lauroyl-CoA + Acetyl-CoA. Lauroyl-CoA + Acetyl-CoA <=> CoA + 3-Oxotetradecanoyl-CoA (R03858, EC 2.3.1.16). Catalysed by acetyl-CoA acyltransferase: OB2672, OB2394.
Step 9: Lauroyl-CoA => 2-trans-Dodecenoyl-CoA. Lauroyl-CoA + FAD <=> 2-trans-Dodecenoyl-CoA + FADH2 (R03857, EC 1.3.8.7). Catalysed by acyl-CoA dehydrogenase: OB0674, OB2667, OB0670.
Step 10: 2-trans-Dodecenoyl-CoA <=> (S)-3-Hydroxydodecanoyl-CoA. (S)-3-Hydroxydodecanoyl-CoA <=> 2-trans-Dodecenoyl-CoA + H2O (R04170, EC 4.2.1.17). Catalysed by enoyl-CoA hydratase: OB2120.
Step 11: (S)-3-Hydroxydodecanoyl-CoA <=> 3-Oxododecanoyl-CoA. (S)-3-Hydroxydodecanoyl-CoA + NAD+ <=> 3-Oxododecanoyl-CoA + NADH + H+ (R04741, EC 1.1.1.35). Catalysed by 3-hydroxyacyl-CoA dehydrogenase: OB2395.
Step 12: 3-Oxododecanoyl-CoA <=> Decanoyl-CoA + Acetyl-CoA. Decanoyl-CoA + Acetyl-CoA <=> CoA + 3-Oxododecanoyl-CoA (R04742, EC 2.3.1.16). Catalysed by acetyl-CoA acyltransferase: OB2672, OB2394.
Step 13: Decanoyl-CoA => trans-Dec-2-enoyl-CoA. Decanoyl-CoA + FAD <=> trans-Dec-2-enoyl-CoA + FADH2 (R04754, EC 1.3.8.7). Catalysed by acyl-CoA dehydrogenase: OB0674, OB2667, OB0670.
Step 14: trans-Dec-2-enoyl-CoA <=> (S)-Hydroxydecanoyl-CoA. (S)-Hydroxydecanoyl-CoA <=> trans-Dec-2-enoyl-CoA + H2O (R04744, EC 4.2.1.17). Catalysed by enoyl-CoA hydratase: OB2120.
Step 15: (S)-Hydroxydecanoyl-CoA <=> 3-Oxodecanoyl-CoA. (S)-Hydroxydecanoyl-CoA + NAD+ <=> 3-Oxodecanoyl-CoA + NADH + H+ (R04743, EC 1.1.1.35). Catalysed by 3-hydroxyacyl-CoA dehydrogenase: OB2395.
Step 16: 3-Oxodecanoyl-CoA <=> Octanoyl-CoA + Acetyl-CoA. Octanoyl-CoA + Acetyl-CoA <=> CoA + 3-Oxodecanoyl-CoA (R03778, EC 2.3.1.16). Catalysed by acetyl-CoA acyltransferase: OB2672, OB2394.
Step 17: Octanoyl-CoA => trans-Oct-2-enoyl-CoA. Octanoyl-CoA + FAD <=> trans-Oct-2-enoyl-CoA + FADH2 (R03777, EC 1.3.8.7). Catalysed by acyl-CoA dehydrogenase: OB0674, OB2667, OB0670.
Step 18: trans-Oct-2-enoyl-CoA <=> (S)-3-Hydroxyoctanoyl-CoA. (S)-3-Hydroxyoctanoyl-CoA <=> trans-Oct-2-enoyl-CoA + H2O (R04746, EC 4.2.1.17). Catalysed by enoyl-CoA hydratase: OB2120.
Step 19: (S)-3-Hydroxyoctanoyl-CoA <=> 3-Oxooctanoyl-CoA. (S)-3-Hydroxyoctanoyl-CoA + NAD+ <=> 3-Oxooctanoyl-CoA + NADH + H+ (R04745, EC 1.1.1.35). Catalysed by 3-hydroxyacyl-CoA dehydrogenase: OB2395.
Step 20: 3-Oxooctanoyl-CoA <=> Hexanoyl-CoA + Acetyl-CoA. Hexanoyl-CoA + Acetyl-CoA <=> CoA + 3-Oxooctanoyl-CoA (R04747, EC 2.3.1.16). Catalysed by acetyl-CoA acyltransferase: OB2672, OB2394.
Step 21: Hexanoyl-CoA => trans-Hex-2-enoyl-CoA. Hexanoyl-CoA + FAD <=> trans-Hex-2-enoyl-CoA + FADH2 (R04751, EC 1.3.8.1, 1.3.8.7). Catalysed by butyryl-CoA dehydrogenase: OB1695, acdA (OB3010); acyl-CoA dehydrogenase: OB0674, OB2667, OB0670.
Step 22: trans-Hex-2-enoyl-CoA <=> (S)-Hydroxyhexanoyl-CoA. Reaction R04749. No gene is listed for this step.
Step 23: (S)-Hydroxyhexanoyl-CoA <=> 3-Oxohexanoyl-CoA. (S)-Hydroxyhexanoyl-CoA + NAD+ <=> 3-Oxohexanoyl-CoA + NADH + H+ (R04748, EC 1.1.1.35). Catalysed by 3-hydroxyacyl-CoA dehydrogenase: OB2395.
Step 24: 3-Oxohexanoyl-CoA <=> Butanoyl-CoA + Acetyl-CoA. Acetyl-CoA + Butanoyl-CoA <=> CoA + 3-Oxohexanoyl-CoA (R01177, EC 2.3.1.16, 2.3.1.9). Catalysed by acetyl-CoA C-acetyltransferase: OB0689, OB3013, OB2632, OB0676; acetyl-CoA acyltransferase: OB2672, OB2394.
Step 25: Butanoyl-CoA => Crotonoyl-CoA. Butanoyl-CoA + FAD <=> FADH2 + Crotonoyl-CoA (R01175, EC 1.3.8.1, 1.3.8.7). Catalysed by butyryl-CoA dehydrogenase: OB1695, acdA; acyl-CoA dehydrogenase: OB0674, OB2667, OB0670.
Step 26: Crotonoyl-CoA <=> (S)-3-Hydroxybutanoyl-CoA. (S)-3-Hydroxybutanoyl-CoA <=> Crotonoyl-CoA + H2O (R03026, EC 4.2.1.17). Catalysed by enoyl-CoA hydratase: OB2120.
Step 27: (S)-3-Hydroxybutanoyl-CoA <=> Acetoacetyl-CoA. (S)-3-Hydroxybutanoyl-CoA + NAD+ <=> Acetoacetyl-CoA + NADH + H+ (R01975, EC 1.1.1.35). Catalysed by 3-hydroxyacyl-CoA dehydrogenase: OB2395.
Step 28: Acetoacetyl-CoA <=> Acetyl-CoA. 2 Acetyl-CoA <=> CoA + Acetoacetyl-CoA (R00238, EC 2.3.1.16, 2.3.1.9). Catalysed by acetyl-CoA C-acetyltransferase: OB0689, OB3013, OB2632, OB0676; acetyl-CoA acyltransferase: OB2672, OB2394.

## Further reactions
* Hexadecanoic acid <=> Palmitoyl-CoA. ATP + Hexadecanoic acid + CoA <=> AMP + Palmitoyl-CoA + Diphosphate (R01280, EC 6.2.1.3). Catalysed by long-chain-fatty-acid---CoA ligase: OB2122, OB0669, OB1176.
* Primary alcohol <=> Aldehyde. Primary alcohol + NAD+ <=> Aldehyde + NADH + H+ (R00623, EC 1.1.1.1). Catalysed by alcohol dehydrogenase: OB2801.
* Aldehyde <=> Fatty acid. Aldehyde + NAD+ + H2O <=> Fatty acid + NADH + H+ (R00631, EC 1.2.1.3). Catalysed by aldehyde dehydrogenase (NAD+): OB0222, OB0484, OB1857.

The pathway described above: Fatty acid degradation - Oceanobacillus iheyensis
KEGG pathway oih00071
Class: Metabolism > Lipid metabolism

## Modules complete in this genome
* beta-Oxidation, acyl-CoA synthesis (M00086)
* beta-Oxidation (M00087)
